1,4-dihydroxy-2-naphthoate biosynthesis in Microterricola viridarii

Class: Quinol/quinone metabolism. Proteins placed by automatic annotation (unreviewed entries).

Sub-pathway: 1,4-dihydroxy-2-naphthoate from chorismate
Step 2 of 7: 2-succinyl-5-enolpyruvyl-6-hydroxy-3-cyclohexene-1-carboxylic-acid synthase (EC 2.2.1.9). Genes: menD (AWU67_13295, A0A120I1L0), menD (SAMN04489834_0514, A0A1H1MYB0)
  isochorismate + 2-oxoglutarate + H(+) = 5-enolpyruvoyl-6-hydroxy-2-succinyl-cyclohex-3-ene-1-carboxylate + CO2 [RHEA:25593]
Step 4 of 7: o-succinylbenzoate synthase (EC 4.2.1.113). Genes: menC (AWU67_13325, A0A0X8E530), menC (SAMN04489834_0508, A0A1H1MXX1)
  (1R,6R)-6-hydroxy-2-succinyl-cyclohexa-2,4-diene-1-carboxylate = 2-succinylbenzoate + H2O [RHEA:10196]
Step 6 of 7: 1,4-dihydroxy-2-naphthoyl-CoA synthase (EC 4.1.3.36). Genes: menB (AWU67_13320, A0A0X8E5Z8), menB (SAMN04489834_0509, A0A1H1MY21)
  2-succinylbenzoyl-CoA + H(+) = 1,4-dihydroxy-2-naphthoyl-CoA + H2O [RHEA:26562]

Not placed at a step:
Other members. Genes: AWU67_08225 (A0A0X8E1X0), AWU67_10730 (A0A0X8E386), SAMN04489834_3077 (A0A1H1YGB7)
